FAD biosynthesis in Pseudomonas lini

Class: Cofactor biosynthesis. Proteins placed by automatic annotation (unreviewed entries).

Sub-pathway: FAD from FMN
Step 1 of 1: FAD synthase (EC 2.7.7.2); riboflavin kinase (EC 2.7.1.26). Genes: SAMN04490191_1947 (A0A0J6H0J6)
  FMN + ATP + H(+) = FAD + diphosphate [RHEA:17237]
  riboflavin + ATP = FMN + ADP + H(+) [RHEA:14357]
